Transport reactions in the metabolic network rhea_CRIGR of Cricetulus griseus (Chinese hamster) (Cricetulus barabensis griseus)

- glycocholate [generic compartment 1] + 2 Na(+) [generic compartment 1] <=> glycocholate [generic compartment 2] + 2 Na(+) [generic compartment 2]. Genes: Slc10a2
- H(+) (translocated) [generic compartment 1] + Na(+) [generic compartment 2] <=> H(+) (translocated) [generic compartment 2] + Na(+) [generic compartment 1]. Genes: SL9A1_CRIGR
- 2 Na(+) [generic compartment 1] + phosphate [generic compartment 1] <=> 2 Na(+) [generic compartment 2] + phosphate [generic compartment 2]. Genes: S20A2_CRIGR
- taurocholate [generic compartment 1] + 2 Na(+) [generic compartment 1] <=> taurocholate [generic compartment 2] + 2 Na(+) [generic compartment 2]. Genes: Slc10a2
- tauroursodeoxycholate [generic compartment 1] + 2 Na(+) [generic compartment 1] <=> tauroursodeoxycholate [generic compartment 2] + 2 Na(+) [generic compartment 2]. Genes: Slc10a2
- fluoride [generic compartment 1] <=> fluoride [generic compartment 2]. Genes: GPHR_CRIGR
- iodide [generic compartment 1] <=> iodide [generic compartment 2]. Genes: GPHR_CRIGR
- phosphate [generic compartment 1] <=> phosphate [generic compartment 2]. Genes: S53A1_CRIGR
- FAD [generic compartment 1] <=> FAD [generic compartment 2]. Genes: S2532_CRIGR
- cholesteryl (9Z-octadecenoate) [generic compartment 1] <=> cholesteryl (9Z-octadecenoate) [generic compartment 2]. Genes: Cetp
- 1,2,3-tri-(9Z-octadecenoyl)-glycerol [generic compartment 1] <=> 1,2,3-tri-(9Z-octadecenoyl)-glycerol [generic compartment 2]. Genes: Cetp
- cholesteryl (9Z,12Z)-octadecadienoate [generic compartment 1] <=> cholesteryl (9Z,12Z)-octadecadienoate [generic compartment 2]. Genes: Cetp
- N-hexadecanoylsphing-4-enine [generic compartment 1] <=> N-hexadecanoylsphing-4-enine [generic compartment 2]. Genes: CERT_CRIGR
- 5-amino-1-(5-phospho-beta-D-ribosyl)imidazole-4-carboxamide [generic compartment 1] + (6S)-5-methyl-5,6,7,8-tetrahydrofolate [generic compartment 2] <=> 5-amino-1-(5-phospho-beta-D-ribosyl)imidazole-4-carboxamide [generic compartment 2] + (6S)-5-methyl-5,6,7,8-tetrahydrofolate [generic compartment 1]. Genes: Slc19a1
- tauroallocholate [generic compartment 1] + 2 Na(+) [generic compartment 1] <=> tauroallocholate [generic compartment 2] + 2 Na(+) [generic compartment 2]. Genes: Slc10a2
- CDP [generic compartment 1] + CDP-L-ribitol [generic compartment 2] <=> CDP [generic compartment 2] + CDP-L-ribitol [generic compartment 1]. Genes: S35A1_CRIGR
- tauronorcholate [generic compartment 1] + 2 Na(+) [generic compartment 1] <=> tauronorcholate [generic compartment 2] + 2 Na(+) [generic compartment 2]. Genes: Slc10a2
- taurochenodeoxycholate [generic compartment 1] + 2 Na(+) [generic compartment 1] <=> taurochenodeoxycholate [generic compartment 2] + 2 Na(+) [generic compartment 2]. Genes: Slc10a2
- taurodeoxycholate [generic compartment 1] + 2 Na(+) [generic compartment 1] <=> taurodeoxycholate [generic compartment 2] + 2 Na(+) [generic compartment 2]. Genes: Slc10a2
- tauro-beta-muricholate [generic compartment 1] + 2 Na(+) [generic compartment 1] <=> tauro-beta-muricholate [generic compartment 2] + 2 Na(+) [generic compartment 2]. Genes: Slc10a2
- H(+) (translocated) [generic compartment 1] + Li(+) [generic compartment 2] <=> H(+) (translocated) [generic compartment 2] + Li(+) [generic compartment 1]. Genes: SL9A1_CRIGR
- Li(+) [generic compartment 1] + Na(+) [generic compartment 2] <=> Li(+) [generic compartment 2] + Na(+) [generic compartment 1]. Genes: SL9A1_CRIGR
- CMP-N-acetyl-beta-neuraminate [generic compartment 1] + AMP [generic compartment 2] <=> CMP-N-acetyl-beta-neuraminate [generic compartment 2] + AMP [generic compartment 1]. Genes: S35A1_CRIGR
- CMP-N-acetyl-beta-neuraminate [generic compartment 1] + UMP [generic compartment 2] <=> CMP-N-acetyl-beta-neuraminate [generic compartment 2] + UMP [generic compartment 1]. Genes: S35A1_CRIGR
- bromide [generic compartment 1] <=> bromide [generic compartment 2]. Genes: GPHR_CRIGR
- cholate [generic compartment 1] + 2 Na(+) [generic compartment 1] <=> cholate [generic compartment 2] + 2 Na(+) [generic compartment 2]. Genes: Slc10a2
- chloride [generic compartment 1] <=> chloride [generic compartment 2]. Genes: GPHR_CRIGR
- CMP [generic compartment 1] + CMP-N-acetyl-beta-neuraminate [generic compartment 2] <=> CMP [generic compartment 2] + CMP-N-acetyl-beta-neuraminate [generic compartment 1]. Genes: S35A1_CRIGR
